A KEGG organism pathway
Organism: Streptomyces violaceoruber (Prokaryotes > Bacteria > Actinomycetota > Streptomyces)
Projected from a reference pathway through KEGG orthologs, so not all of it need apply to this organism.

Reaction sequence 1
1. Pyruvate + Thiamin diphosphate => 2-(alpha-Hydroxyethyl)thiamine diphosphate. Pyruvate + Thiamin diphosphate <=> 2-(alpha-Hydroxyethyl)thiamine diphosphate + CO2 (R00014, EC 1.2.4.1). Catalysed by pyruvate dehydrogenase E1 component: B1H20_07790, B1H20_08740.
2. 2-(alpha-Hydroxyethyl)thiamine diphosphate + Enzyme N6-(lipoyl)lysine <=> [Dihydrolipoyllysine-residue acetyltransferase] S-acetyldihydrolipoyllysine + Thiamin diphosphate (R03270, EC 1.2.4.1). Catalysed by pyruvate dehydrogenase E1 component: B1H20_07790, B1H20_08740.
3. [Dihydrolipoyllysine-residue acetyltransferase] S-acetyldihydrolipoyllysine => Acetyl-CoA + Enzyme N6-(dihydrolipoyl)lysine. Acetyl-CoA + Enzyme N6-(dihydrolipoyl)lysine <=> CoA + [Dihydrolipoyllysine-residue acetyltransferase] S-acetyldihydrolipoyllysine (R02569, EC 2.3.1.12). Catalysed by pyruvate dehydrogenase E2 component (dihydrolipoyllysine-residue acetyltransferase): B1H20_07780.
- Alternative to steps 1-3: Pyruvate => Acetyl-CoA. Pyruvate + CoA + NAD+ <=> Acetyl-CoA + CO2 + NADH + H+ (R00209, EC 1.2.1.104). Catalysed by pyruvate dehydrogenase E1 component: B1H20_07790, B1H20_08740; dihydrolipoyl dehydrogenase: B1H20_07775; pyruvate dehydrogenase E2 component (dihydrolipoyllysine-residue acetyltransferase): B1H20_07780.
4. Enzyme N6-(dihydrolipoyl)lysine <=> Enzyme N6-(lipoyl)lysine. Enzyme N6-(dihydrolipoyl)lysine + NAD+ <=> Enzyme N6-(lipoyl)lysine + NADH + H+ (R07618, EC 1.8.1.4). Catalysed by dihydrolipoyl dehydrogenase: B1H20_07775.

Reaction sequence 2
1. Glycine + Lipoylprotein <=> [Protein]-S8-aminomethyldihydrolipoyllysine + CO2 (R03425, EC 1.4.4.2). Catalysed by glycine cleavage system P protein (glycine dehydrogenase): B1H20_03815.
2. [Protein]-S8-aminomethyldihydrolipoyllysine + Tetrahydrofolate <=> Dihydrolipoylprotein + 5,10-Methylenetetrahydrofolate + Ammonia (R04125, EC 2.1.2.10). Catalysed by glycine cleavage system T protein (aminomethyltransferase): B1H20_25830.
3. Dihydrolipoylprotein <=> Lipoylprotein. Dihydrolipoylprotein + NAD+ <=> Lipoylprotein + NADH + H+ (R03815, EC 1.8.1.4). Catalysed by dihydrolipoyl dehydrogenase: B1H20_07775.
4. From the substrate of step 2: Glycine + Tetrahydrofolate => Ammonia + 5,10-Methylenetetrahydrofolate. Glycine + Tetrahydrofolate + NAD+ <=> 5,10-Methylenetetrahydrofolate + Ammonia + CO2 + NADH + H+ (R01221, EC 1.4.1.27). Catalysed by glycine cleavage system P protein (glycine dehydrogenase): B1H20_03815; dihydrolipoyl dehydrogenase: B1H20_07775; glycine cleavage system T protein (aminomethyltransferase): B1H20_25830; glycine cleavage system H protein: B1H20_25825.

Reaction sequence 3 (genes listed for only part of it)
1. Octanoyl-[acp] => [Lipoyl-carrier protein E2]-N6-octanoyl-L-lysine. Reaction R12427. No gene is listed for this step.
2. [Lipoyl-carrier protein E2]-N6-octanoyl-L-lysine => Enzyme N6-(dihydrolipoyl)lysine. [Lipoyl-carrier protein E2]-N6-octanoyl-L-lysine + [Fe-S] cluster scaffold protein carrying a [4Fe-4S]2+ cluster + 2 S-Adenosyl-L-methionine + 2 Reduced [2Fe-2S] ferredoxin + 8 H+ <=> Enzyme N6-(dihydrolipoyl)lysine + [Fe-S] cluster scaffold protein + 2 Hydrogen sulfide + 4 Fe2+ + 2 L-Methionine + 2 5'-Deoxyadenosine + 2 Oxidized [2Fe-2S] ferredoxin (R12423, EC 2.8.1.8). Catalysed by lipoyl synthase: B1H20_07830.
3. From the substrate of step 1: Octanoyl-[acp] => [Glycine cleavage system H]-N6-octanoyl-L-lysine. Reaction R12428. No gene is listed for this step.
4. [Glycine cleavage system H]-N6-octanoyl-L-lysine => Dihydrolipoylprotein. [Glycine cleavage system H]-N6-octanoyl-L-lysine + [Fe-S] cluster scaffold protein carrying a [4Fe-4S]2+ cluster + 2 S-Adenosyl-L-methionine + 2 Reduced [2Fe-2S] ferredoxin + 8 H+ <=> Dihydrolipoylprotein + [Fe-S] cluster scaffold protein + 2 Hydrogen sulfide + 4 Fe2+ + 2 L-Methionine + 2 5'-Deoxyadenosine + 2 Oxidized [2Fe-2S] ferredoxin (R12424, EC 2.8.1.8). Catalysed by lipoyl synthase: B1H20_07830.

Further reactions
- Links Enzyme N6-(dihydrolipoyl)lysine + 2-Methylpropanoyl-CoA and [Dihydrolipoyllysine-residue (2-methylpropanoyl)transferase] S-(2-methylpropanoyl)dihydrolipoyllysine. 2-Methylpropanoyl-CoA + Enzyme N6-(dihydrolipoyl)lysine <=> CoA + [Dihydrolipoyllysine-residue (2-methylpropanoyl)transferase] S-(2-methylpropanoyl)dihydrolipoyllysine (R02662, EC 2.3.1.168). Catalysed by 2-oxoisovalerate dehydrogenase E2 component (dihydrolipoyl transacylase): B1H20_16415, B1H20_16500.
- Links Enzyme N6-(dihydrolipoyl)lysine + (S)-2-Methylbutanoyl-CoA and [Dihydrolipoyllysine-residue (2-methylpropanoyl)transferase] S-(2-methylbutanoyl)dihydrolipoyllysine. (S)-2-Methylbutanoyl-CoA + Enzyme N6-(dihydrolipoyl)lysine <=> CoA + [Dihydrolipoyllysine-residue (2-methylpropanoyl)transferase] S-(2-methylbutanoyl)dihydrolipoyllysine (R03174, EC 2.3.1.168). Catalysed by 2-oxoisovalerate dehydrogenase E2 component (dihydrolipoyl transacylase): B1H20_16415, B1H20_16500.
- Links Enzyme N6-(dihydrolipoyl)lysine + 3-Methylbutanoyl-CoA and [Dihydrolipoyllysine-residue (2-methylpropanoyl)transferase] S-(3-methylbutanoyl)dihydrolipoyllysine. 3-Methylbutanoyl-CoA + Enzyme N6-(dihydrolipoyl)lysine <=> CoA + [Dihydrolipoyllysine-residue (2-methylpropanoyl)transferase] S-(3-methylbutanoyl)dihydrolipoyllysine (R04097, EC 2.3.1.168). Catalysed by 2-oxoisovalerate dehydrogenase E2 component (dihydrolipoyl transacylase): B1H20_16415, B1H20_16500.
- 2-Oxoglutarate + Thiamin diphosphate => 3-Carboxy-1-hydroxypropyl-ThPP. 2-Oxoglutarate + Thiamin diphosphate <=> 3-Carboxy-1-hydroxypropyl-ThPP + CO2 (R00621, EC 1.2.4.2). Catalysed by multifunctional 2-oxoglutarate metabolism enzyme: B1H20_24855.
- 3-Carboxy-1-hydroxypropyl-ThPP + Enzyme N6-(lipoyl)lysine <=> [Dihydrolipoyllysine-residue succinyltransferase] S-succinyldihydrolipoyllysine + Thiamin diphosphate (R03316, EC 1.2.4.2). Catalysed by multifunctional 2-oxoglutarate metabolism enzyme: B1H20_24855.
- Links Thiamin diphosphate + 3-Methyl-2-oxobutanoic acid and 2-Methyl-1-hydroxypropyl-ThPP. 3-Methyl-2-oxobutanoic acid + Thiamin diphosphate <=> 2-Methyl-1-hydroxypropyl-ThPP + CO2 (R07599, EC 1.2.4.4). Catalysed by 2-oxoisovalerate dehydrogenase E1 component subunit alpha: B1H20_16425, B1H20_16510; 2-oxoisovalerate dehydrogenase E1 component subunit beta: B1H20_16420, B1H20_16505.
- Links 2-Methyl-1-hydroxypropyl-ThPP + Enzyme N6-(lipoyl)lysine and Thiamin diphosphate + [Dihydrolipoyllysine-residue (2-methylpropanoyl)transferase] S-(2-methylpropanoyl)dihydrolipoyllysine. 2-Methyl-1-hydroxypropyl-ThPP + Enzyme N6-(lipoyl)lysine <=> [Dihydrolipoyllysine-residue (2-methylpropanoyl)transferase] S-(2-methylpropanoyl)dihydrolipoyllysine + Thiamin diphosphate (R07600, EC 1.2.4.4). Catalysed by 2-oxoisovalerate dehydrogenase E1 component subunit alpha: B1H20_16425, B1H20_16510; 2-oxoisovalerate dehydrogenase E1 component subunit beta: B1H20_16420, B1H20_16505.
- Links Thiamin diphosphate + 4-Methyl-2-oxopentanoate and 3-Methyl-1-hydroxybutyl-ThPP. 4-Methyl-2-oxopentanoate + Thiamin diphosphate <=> 3-Methyl-1-hydroxybutyl-ThPP + CO2 (R07601, EC 1.2.4.4). Catalysed by 2-oxoisovalerate dehydrogenase E1 component subunit alpha: B1H20_16425, B1H20_16510; 2-oxoisovalerate dehydrogenase E1 component subunit beta: B1H20_16420, B1H20_16505.
- Links 3-Methyl-1-hydroxybutyl-ThPP + Enzyme N6-(lipoyl)lysine and Thiamin diphosphate + [Dihydrolipoyllysine-residue (2-methylpropanoyl)transferase] S-(3-methylbutanoyl)dihydrolipoyllysine. 3-Methyl-1-hydroxybutyl-ThPP + Enzyme N6-(lipoyl)lysine <=> [Dihydrolipoyllysine-residue (2-methylpropanoyl)transferase] S-(3-methylbutanoyl)dihydrolipoyllysine + Thiamin diphosphate (R07602, EC 1.2.4.4). Catalysed by 2-oxoisovalerate dehydrogenase E1 component subunit alpha: B1H20_16425, B1H20_16510; 2-oxoisovalerate dehydrogenase E1 component subunit beta: B1H20_16420, B1H20_16505.
- Links Thiamin diphosphate + (S)-3-Methyl-2-oxopentanoic acid and 2-Methyl-1-hydroxybutyl-ThPP. (S)-3-Methyl-2-oxopentanoic acid + Thiamin diphosphate <=> 2-Methyl-1-hydroxybutyl-ThPP + CO2 (R07603, EC 1.2.4.4). Catalysed by 2-oxoisovalerate dehydrogenase E1 component subunit alpha: B1H20_16425, B1H20_16510; 2-oxoisovalerate dehydrogenase E1 component subunit beta: B1H20_16420, B1H20_16505.
- Links 2-Methyl-1-hydroxybutyl-ThPP + Enzyme N6-(lipoyl)lysine and Thiamin diphosphate + [Dihydrolipoyllysine-residue (2-methylpropanoyl)transferase] S-(2-methylbutanoyl)dihydrolipoyllysine. 2-Methyl-1-hydroxybutyl-ThPP + Enzyme N6-(lipoyl)lysine <=> [Dihydrolipoyllysine-residue (2-methylpropanoyl)transferase] S-(2-methylbutanoyl)dihydrolipoyllysine + Thiamin diphosphate (R07604, EC 1.2.4.4). Catalysed by 2-oxoisovalerate dehydrogenase E1 component subunit alpha: B1H20_16425, B1H20_16510; 2-oxoisovalerate dehydrogenase E1 component subunit beta: B1H20_16420, B1H20_16505.
- [Dihydrolipoyllysine-residue succinyltransferase] S-succinyldihydrolipoyllysine => Succinyl-CoA + Enzyme N6-(dihydrolipoyl)lysine. Succinyl-CoA + Enzyme N6-(dihydrolipoyl)lysine <=> CoA + [Dihydrolipoyllysine-residue succinyltransferase] S-succinyldihydrolipoyllysine (R02570, EC 2.3.1.61). Catalysed by multifunctional 2-oxoglutarate metabolism enzyme: B1H20_24855.
- (R)-Lipoate => Lipoyl-AMP. ATP + (R)-Lipoate <=> Diphosphate + Lipoyl-AMP (R07770, EC 6.3.1.20). Catalysed by lipoate---protein ligase: B1H20_30090.
- Octanoic acid => [Lipoyl-carrier protein E2]-N6-octanoyl-L-lysine. ATP + Octanoic acid + Lipoyl-carrier protein E2 <=> [Lipoyl-carrier protein E2]-N6-octanoyl-L-lysine + AMP + Diphosphate (R12429, EC 6.3.1.20). Catalysed by lipoate---protein ligase: B1H20_30090.
- (R)-Lipoate => Lipoylprotein. ATP + (R)-Lipoate + Glycine cleavage system H <=> Lipoylprotein + AMP + Diphosphate (R12433, EC 6.3.1.20). Catalysed by lipoate---protein ligase: B1H20_30090.
- Dihydrolipoate => Dihydrolipoyl-AMP. ATP + Dihydrolipoate <=> Dihydrolipoyl-AMP + Diphosphate (R12434). Catalysed by lipoate---protein ligase: B1H20_30090.
- (R)-Lipoate => Enzyme N6-(lipoyl)lysine. ATP + (R)-Lipoate + Lipoyl-carrier protein E2 <=> Enzyme N6-(lipoyl)lysine + AMP + Diphosphate (R12449, EC 6.3.1.20). Catalysed by lipoate---protein ligase: B1H20_30090.

Other genes on the map
- B1H20_07825: lipoate-protein ligase

Name of this pathway: Lipoic acid metabolism - Streptomyces violaceoruber
KEGG pathway svu00785
Class: Metabolism > Metabolism of cofactors and vitamins

Modules complete in this genome
- Glycine cleavage system (M00621)
- Pyruvate oxidation, pyruvate => acetyl-CoA (M00307)
- Lipoic acid biosynthesis, plants and bacteria, octanoyl-ACP => dihydrolipoyl-E2/H (M00881)
